UDP-alpha-D-glucuronate biosynthesis in Porphyromonas gingivicanis

Class: Nucleotide-sugar biosynthesis. Proteins placed by automatic annotation (unreviewed entries).

Sub-pathway: UDP-alpha-D-glucuronate from UDP-alpha-D-glucose
Step 1 of 1: UDP-glucose 6-dehydrogenase (EC 1.1.1.22). Genes: HQ36_04465 (A0A0A2GCJ1)
  UDP-alpha-D-glucose + 2 NAD(+) + H2O = UDP-alpha-D-glucuronate + 2 NADH + 3 H(+) [RHEA:23596]
